Pathway: Vancomycin resistance - Mycolicibacter hiberniae
KEGG pathway mhib01502
Organism: Mycolicibacter hiberniae (Prokaryotes > Bacteria > Actinomycetota > Mycolicibacter)
Derived from the reference map by orthology, which does not show that the pathway is active here.
Class: Human Diseases > Drug resistance: antimicrobial

Vancomycin (VCM) is a glycopeptide antibiotic agent that inhibits the synthesis of peptidolgycan in the production of bacterial cell walls. It is active in most Gram-positive bacteria and acts by binding to the D-Ala-D-Ala C-terminus of pentapeptide, thus blocking the addition of subunits to the peptidoglycan backbone. The resistance to VCM was first described among enterococci in the late 1980s in Europe. Subsequently, vancomycin-resistant enteococci (VRE) have been observed in many countries. The genes encoding resistance are carried on plasmids that can tranfer themselves from cell to cell and on tranponsons that can jump from plamids to the chromosome. Up to now, at least six resistance operon types are characterized, namely VanA, VanB, VanC, VanD, VanE and VanG. The VanA and VanB operons are detected on plasmids or in the chromosome, whereas the rest are found in the chromosome. In addition, Streptomyces, which is non-pathogenic, non-glycopeptide-producing actinomycete, also shows high-level resistance to VCM. In Streptomyces, novel genes (vanK and vanJ) are characterized with no counterparts found in the resistance clusters of pathogenic bacteria. The expression of vancomycin resistance pathway is induced by the VanS-VanR two component system, and D-Ala-D-Lac or D-Ala-D-Ser dipsipeptides are formed in place of D-Ala-D-Ala dipeptide. Thus, VCM cannot bind to pentadepsipeptide[D-Lac] or pentadepsipeptide[D-Ser]. The D-Ala-D-Lac variation shows high levels of resistance to VCM, especially in VanA type, wheras the D-Ala-D-Ser variation shows low levels of resistance. The modified pepidoglycan can interact with cross-linking enzymes (PBPs), thus cell wall is successfully formed.

Genes
  mraY (MHIB_11860): phospho-N-acetylmuramoyl-pentapeptide-transferase [K01000; EC 2.7.8.13]
  alr (MHIB_26520): alanine racemase [K01775; EC 5.1.1.1]
  ddl (MHIB_21160): D-alanine--D-alanine ligase [K01921; EC 6.3.2.4]
  murF (MHIB_11850): UDP-N-acetylmuramoyl-tripeptide--D-alanyl-D-alanine ligase [K01929; EC 6.3.2.10]
  murG (MHIB_11890): UDP-N-acetylglucosamine--N-acetylmuramyl-(pentapeptide) pyrophosphoryl-undecaprenol N-acetylglucosamine transferase [K02563; EC 2.4.1.227]
  MHIB_14640: D-alanyl-D-alanine dipeptidase [K08641; EC 3.4.13.22]
